5-phospho-alpha-D-ribose 1-diphosphate biosynthesis in Plesiomonas shigelloides 302-73

Class: Metabolic intermediate biosynthesis. Proteins placed by automatic annotation (unreviewed entries).

Sub-pathway: 5-phospho-alpha-D-ribose 1-diphosphate from D-ribose 5-phosphate (route I)
Step 1 of 1: ribose-phosphate diphosphokinase (EC 2.7.6.1). Genes: prs (PLESHI_02092, R8AVF6)
  D-ribose 5-phosphate + ATP = 5-phospho-alpha-D-ribose 1-diphosphate + AMP + H(+) [RHEA:15609]

Not placed at a step:
Member: phosphopentomutase (EC 5.4.2.7). Genes: deoB (PLESHI_04242, R8ATT8)
  alpha-D-ribose 1-phosphate = D-ribose 5-phosphate [RHEA:18793]
  2-deoxy-alpha-D-ribose 1-phosphate = 2-deoxy-D-ribose 5-phosphate [RHEA:27658]
